RNA polymerase in Desulfolithobacter dissulfuricans GF1

Genome GCF_025998535.1 (Thermodesulfobacteriota); 8 of 16 orthologous groups present.

- RpoA, DNA-directed RNA polymerase, alpha subunit/40 kD subunit (COG0202): GF1_RS00140 (WP_267927603.1, 1071 aa), GF1_RS11430 (WP_267926684.1, 347 aa)
- RpoB, DNA-directed RNA polymerase, beta subunit/140 kD subunit (COG0085): GF1_RS11600 (WP_267926721.1, 1357 aa)
- RpoC, DNA-directed RNA polymerase, beta' subunit/160 kD subunit (COG0086): GF1_RS11595 (WP_267926720.1, 1356 aa)
- RpoD, DNA-directed RNA polymerase, sigma subunit (sigma70/sigma32) (COG0568): GF1_RS06895 (WP_267928892.1, 339 aa), GF1_RS09320 (WP_267926262.1, 441 aa), GF1_RS12865 (WP_267926954.1, 506 aa)
- RpoE, DNA-directed RNA polymerase specialized sigma subunit, sigma24 family (COG1595): GF1_RS05490 (WP_267928628.1, 193 aa), GF1_RS07995 (WP_267926001.1, 198 aa), GF1_RS08720 (WP_267926144.1, 186 aa)
- RpoN, DNA-directed RNA polymerase specialized sigma subunit, sigma54 homolog (COG1508): GF1_RS15785 (WP_267927513.1, 487 aa)
- RpoZ, DNA-directed RNA polymerase, subunit K/omega (COG1758): GF1_RS09655 (WP_267926330.1, 88 aa)
- FliA, DNA-directed RNA polymerase specialized sigma subunit (COG1191): GF1_RS04485 (WP_267928429.1, 244 aa)
Not found in this genome: RpoE (COG3343), RpoEps (COG5503), RpoF (COG1460), RPB5 (COG2012), RPB7 (COG1095), RPB9 (COG1594), RPB11 (COG1761), RPC10 (COG1996)
